MapMan bin: Protein homeostasis > ubiquitin-proteasome system > membrane-associated protein degradation > CDC48-NPL4-UFD1 chaperone complex > component NPL4
Species: Eragrostis curvula
Database: MapMan bin assignment (PLAZA 5.0)
Identifier: 19.2.4.1.3
Parent bin: Protein homeostasis > ubiquitin-proteasome system > membrane-associated protein degradation > CDC48-NPL4-UFD1 chaperone complex

Genes assigned to this bin (2):
- EJB05_30419
- EJB05_30418
